Organism: Brevundimonas mediterranea. Proteins placed by automatic annotation (unreviewed entries).

Sub-pathway: 3-deoxy-D-manno-octulosonate from D-ribulose 5-phosphate
Step 2 of 3: 3-deoxy-8-phosphooctulonate synthase (EC 2.5.1.55). Genes: kdsA (BREV_BREV_02685, A0A7Z9C7Y7)
  D-arabinose 5-phosphate + phosphoenolpyruvate + H2O = 3-deoxy-alpha-D-manno-2-octulosonate-8-phosphate + phosphate [RHEA:14053]

Pathway: 3-deoxy-D-manno-octulosonate biosynthesis (carbohydrate biosynthesis) in Brevundimonas mediterranea.
